# Multi-process regulation > UPR (Unfolded Protein Response) signalling > IRE1-bZIP60 pathway > regulatory mediator (SVB)

Organism: Digitaria exilis
Source: MapMan bin assignment (PLAZA 5.0)

Genes assigned to this bin (30):
Dexi2A01G0001430, Dexi2A01G0006550, Dexi2A01G0006560, Dexi2A01G0006570, Dexi2A01G0034900, Dexi2A01G0034910, Dexi2A01G0034920, Dexi2A01G0034930, Dexi2A01G0034940, Dexi2A01G0034950, Dexi2B01G0001380, Dexi2B01G0006060, Dexi2B01G0006070, Dexi2B01G0006080, Dexi2B01G0033620, Dexi2B01G0033630, Dexi2B01G0033640, Dexi2B01G0033650, Dexi2B01G0033660, Dexi2B01G0033670, Dexi2B01G0033680, Dexi3A01G0015910, Dexi3A01G0032480, Dexi5A01G0002220, Dexi5B01G0002300,
Dexi5B01G0022090, Dexi8B01G0016000, DexiUA01G0000550, DexiUA01G0016130, DexiUA01G0021350

Identifier: 27.11.1.3
Parent bin: Multi-process regulation > UPR (Unfolded Protein Response) signalling > IRE1-bZIP60 pathway
